Lipid metabolism > fatty acid biosynthesis > citrate shuttle > MPC pyruvate carrier complex > component MPC1
Calamus simplicifolius, MapMan bin assignment (PLAZA 5.0)

Identifier: 5.1.1.5.1
Parent bin: Lipid metabolism > fatty acid biosynthesis > citrate shuttle > MPC pyruvate carrier complex

Genes assigned to this bin (4):
CALSI_Maker00008307, CALSI_Maker00011118, CALSI_Maker00034751, CALSI_Maker00051031
